AMP biosynthesis via de novo pathway in Sphaerotilus hippei

Class: Purine metabolism. Proteins placed by automatic annotation (unreviewed entries).

Sub-pathway: AMP from IMP
Step 1 of 2: adenylosuccinate synthase (EC 6.3.4.4). Genes: purA (C7444_102118, A0A318H4K7)
  IMP + L-aspartate + GTP = N(6)-(1,2-dicarboxyethyl)-AMP + GDP + phosphate + 2 H(+) [RHEA:15753]
Step 2 of 2: adenylosuccinate lyase (EC 4.3.2.2). Genes: C7444_11795 (A0A318GWJ6)
  N(6)-(1,2-dicarboxyethyl)-AMP = fumarate + AMP [RHEA:16853]
  (2S)-2-[5-amino-1-(5-phospho-beta-D-ribosyl)imidazole-4-carboxamido]succinate = 5-amino-1-(5-phospho-beta-D-ribosyl)imidazole-4-carboxamide + fumarate [RHEA:23920]
